Mycobactin biosynthesis in Mycobacterium heidelbergense

Class: Siderophore biosynthesis. Proteins placed by automatic annotation (unreviewed entries).

Other members. Genes: BST25_18705 (A0A1X0DE38), BST25_00920 (A0A1X0DWG8), BST25_00945 (A0A1X0DWP9), BST25_00940 (A0A1X0DXW5)
